Organism: Streptomyces toyocaensis. Proteins placed by automatic annotation (unreviewed entries).

Sub-pathway: L-threonine from L-aspartate
Step 1 of 5: aspartate kinase (EC 2.7.2.4). Genes: BU52_14905 (A0A081XS31), BU52_00910 (A0A081XYL6)
  L-aspartate + ATP = 4-phospho-L-aspartate + ADP [RHEA:23776]
Step 2 of 5: aspartate-semialdehyde dehydrogenase (EC 1.2.1.11). Genes: asd (BU52_18085, A0A081XQ95), asd (BU52_14910, A0A081XS32)
  L-aspartate 4-semialdehyde + phosphate + NADP(+) = 4-phospho-L-aspartate + NADPH + H(+) [RHEA:24284]
Step 3 of 5: homoserine dehydrogenase (EC 1.1.1.3). Genes: BU52_19670 (A0A081XPI6)
  L-homoserine + NAD(+) = L-aspartate 4-semialdehyde + NADH + H(+) [RHEA:15757]
  L-homoserine + NADP(+) = L-aspartate 4-semialdehyde + NADPH + H(+) [RHEA:15761]
Step 4 of 5: homoserine kinase (EC 2.7.1.39). Genes: thrB (BU52_19680, A0A081XPI8)
  L-homoserine + ATP = O-phospho-L-homoserine + ADP + H(+) [RHEA:13985]
Step 5 of 5: threonine synthase (EC 4.2.3.1). Genes: BU52_19675 (A0A081XPI7)
  O-phospho-L-homoserine + H2O = L-threonine + phosphate [RHEA:10840]

Pathway: L-threonine biosynthesis (amino-acid biosynthesis) in Streptomyces toyocaensis.
